Organism: Tateyamaria omphalii DOK1-4, genome GCF_001969365.1 (Alphaproteobacteria); 6 of 16 orthologous groups of one pathway present.

- RpoA, DNA-directed RNA polymerase, alpha subunit/40 kD subunit (COG0202): BWR18_RS13045 (WP_076630310.1, 338 aa)
- RpoB, DNA-directed RNA polymerase, beta subunit/140 kD subunit (COG0085): BWR18_RS13350 (WP_076628914.1, 1378 aa)
- RpoC, DNA-directed RNA polymerase, beta' subunit/160 kD subunit (COG0086): BWR18_RS13345 (WP_076628912.1, 1414 aa)
- RpoD, DNA-directed RNA polymerase, sigma subunit (sigma70/sigma32) (COG0568): BWR18_RS12205 (WP_076628580.1, 661 aa), BWR18_RS18930 (WP_076629951.1, 292 aa)
- RpoE, DNA-directed RNA polymerase specialized sigma subunit, sigma24 family (COG1595): BWR18_RS01585 (WP_076626400.1, 270 aa), BWR18_RS01635 (WP_076626408.1, 174 aa), BWR18_RS02640 (WP_076626577.1, 189 aa), BWR18_RS03725 (WP_076626765.1, 271 aa), BWR18_RS03730 (WP_076626766.1, 182 aa), BWR18_RS08255 (WP_076627530.1, 157 aa), BWR18_RS09330 (WP_076627715.1, 301 aa), BWR18_RS09720 (WP_076630238.1, 195 aa), BWR18_RS18235 (WP_216637331.1, 174 aa), BWR18_RS21740 (WP_076629233.1, 159 aa)
- RpoZ, DNA-directed RNA polymerase, subunit K/omega (COG1758): BWR18_RS13690 (WP_039682236.1, 117 aa)
Not found in this genome: RpoE (COG3343), RpoEps (COG5503), RpoF (COG1460), RpoN (COG1508), FliA (COG1191), RPB5 (COG2012), RPB7 (COG1095), RPB9 (COG1594), RPB11 (COG1761), RPC10 (COG1996)

Pathway or system: RNA polymerase.
